Nicotinate and nicotinamide metabolism - Acuticoccus sp. I52.16.1
KEGG pathway acut00760
Organism: Acuticoccus sp. I52.16.1 (Prokaryotes > Bacteria > Alphaproteobacteria > Acuticoccus)
Genes are placed on KEGG's reference pathway by orthology. The organism may not use every step.
Class: Metabolism > Metabolism of cofactors and vitamins

NAD biosynthesis, aspartate => quinolinate => NAD (module M00115, partly present):
Step 1: L-Aspartate => Iminoaspartate. L-Aspartate + NAD+ <=> Iminoaspartate + NADH + H+ (R07410, EC 1.4.1.21). Catalysed by aspartate dehydrogenase: MRB58_19230, MRB58_21810. Alternatively: L-Aspartate + NADP+ <=> Iminoaspartate + NADPH + H+ (R07407, EC 1.4.1.21). Catalysed by aspartate dehydrogenase: MRB58_19230, MRB58_21810.
Step 2: Iminoaspartate => Quinolinate. Reaction R04292. No gene is listed for this step.
Step 3: Quinolinate => Nicotinate D-ribonucleotide. Reaction R03348. No gene is listed for this step.
Step 4: Nicotinate D-ribonucleotide <=> Deamino-NAD+. ATP + Nicotinate D-ribonucleotide <=> Diphosphate + Deamino-NAD+ (R03005, EC 2.7.7.18). Catalysed by nicotinate-nucleotide adenylyltransferase: MRB58_21840.
Step 5: Deamino-NAD+ => NAD+. ATP + Deamino-NAD+ + Ammonia <=> AMP + Diphosphate + NAD+ (R00189, EC 6.3.1.5). Catalysed by NAD+ synthase: MRB58_17665. Alternatively: ATP + Deamino-NAD+ + L-Glutamine + H2O <=> AMP + Diphosphate + NAD+ + L-Glutamate (R00257, EC 6.3.5.1). Catalysed by NAD+ synthase (glutamine-hydrolysing): MRB58_20555.

Further reactions:
  6-Hydroxypseudooxynicotine => 2,6-Dihydroxypseudooxynicotine. 6-Hydroxypseudooxynicotine + Acceptor + H2O <=> 2,6-Dihydroxypseudooxynicotine + Reduced acceptor (R07514, EC 1.5.99.14). Catalysed by 6-hydroxypseudooxynicotine dehydrogenase subunit gamma: MRB58_00995.
  Maleic acid <=> Fumarate (R01087, EC 5.2.1.1). Catalysed by maleate isomerase: MRB58_07565, MRB58_12655, MRB58_13965, MRB58_23770.
  Succinate semialdehyde => Succinate. Succinate semialdehyde + NAD+ + H2O <=> Succinate + NADH + H+ (R00713, EC 1.2.1.16). Catalysed by succinate-semialdehyde dehydrogenase / glutarate-semialdehyde dehydrogenase: MRB58_11100, MRB58_22105.
  Succinate semialdehyde => Succinate. Succinate semialdehyde + NADP+ + H2O <=> Succinate + NADPH + H+ (R00714, EC 1.2.1.16, 1.2.1.79). Catalysed by succinate-semialdehyde dehydrogenase / glutarate-semialdehyde dehydrogenase: MRB58_11100, MRB58_22105.
  6-Hydroxynicotinate => 6-Oxo-1,4,5,6-tetrahydronicotinate. 6-Hydroxynicotinate + Reduced ferredoxin <=> 6-Oxo-1,4,5,6-tetrahydronicotinate + Oxidized ferredoxin (R03164, EC 1.3.7.1). Catalysed by 6-hydroxynicotinate reductase: MRB58_02490.
  2-Formylglutarate => (S)-2-(Hydroxymethyl)glutarate. 2-Formylglutarate + NADH + H+ <=> (S)-2-(Hydroxymethyl)glutarate + NAD+ (R07985, EC 1.1.1.291). Catalysed by 2-hydroxymethylglutarate dehydrogenase: MRB58_12300.
  Nicotinate D-ribonucleotide <=> Nicotinate. Nicotinate D-ribonucleotide + Diphosphate + ADP + Orthophosphate <=> Nicotinate + 5-Phospho-alpha-D-ribose 1-diphosphate + ATP + H2O + H+ (R01724, EC 6.3.4.21). Catalysed by nicotinate phosphoribosyltransferase: pncB (MRB58_19590).
  Nicotinate D-ribonucleotide => Nicotinate D-ribonucleoside. Nicotinate D-ribonucleotide + H2O <=> Nicotinate D-ribonucleoside + Orthophosphate (R03346, EC 3.1.3.5). Catalysed by 5'/3'-nucleotidase: surE (MRB58_19775).
  Deamino-NAD+ => Nicotinate D-ribonucleotide. Deamino-NAD+ + H2O <=> AMP + Nicotinate D-ribonucleotide (R03004, EC 3.6.1.22, 3.6.1.9). Catalysed by NAD+ diphosphatase: nudC (MRB58_13060); nucleoside triphosphate diphosphatase: mazG (MRB58_22660).
  Nicotinamide => Nicotinate. Nicotinamide + H2O <=> Nicotinate + Ammonia (R01268, EC 3.5.1.19). Catalysed by nicotinamidase/pyrazinamidase: pncA (MRB58_18805).
  NAD+ => Nicotinamide D-ribonucleotide. NAD+ + H2O <=> AMP + Nicotinamide D-ribonucleotide (R00103, EC 3.6.1.22, 3.6.1.9). Catalysed by NAD+ diphosphatase: nudC; nucleoside triphosphate diphosphatase: mazG.
  Nicotinamide D-ribonucleotide <=> NAD+. ATP + Nicotinamide D-ribonucleotide <=> Diphosphate + NAD+ (R00137, EC 2.7.7.18). Catalysed by nicotinate-nucleotide adenylyltransferase: MRB58_21840.
  NAD+ => NADP+. ATP + NAD+ <=> ADP + NADP+ (R00104, EC 2.7.1.23). Catalysed by NAD+ kinase: MRB58_15455.
  NAD+ <=> NADP+. NADPH + NAD+ <=> NADP+ + NADH (R00112, EC 1.6.1.1). Catalysed by NAD(P) transhydrogenase: sthA (MRB58_06170).
  NAD+ => Nicotinamide. NAD+ + Histone N6-acetyl-L-lysine + H2O <=> Nicotinamide + Histone-L-lysine + O-Acetyl-ADP-ribose + H+ (R10633, EC 2.3.1.286). Catalysed by NAD-dependent protein deacetylase/lipoamidase: MRB58_01170.
  NAD+ => Nicotinamide. NAD+ + Protein N6-acetyl-L-lysine + H2O <=> Nicotinamide + Protein lysine + O-Acetyl-ADP-ribose + H+ (R10634, EC 2.3.1.286). Catalysed by NAD-dependent protein deacetylase/lipoamidase: MRB58_01170.
  NAD+ <=> NADP+. NADPH + NAD+ + H+ <=> NADP+ + NADH + H+ (R13176, EC 7.1.1.1). Catalysed by proton-translocating NAD(P)+ transhydrogenase subunit alpha: MRB58_18475, MRB58_18480; proton-translocating NAD(P)+ transhydrogenase subunit beta: MRB58_18485.
  Nicotinamide D-ribonucleotide => Nicotinate D-ribonucleotide. Nicotinamide D-ribonucleotide + H2O <=> Nicotinate D-ribonucleotide + Ammonia (R02322, EC 3.5.1.42). Catalysed by nicotinamide-nucleotide amidase: MRB58_03135.
  Nicotinamide D-ribonucleotide => Nicotinamide-beta-riboside. Nicotinamide D-ribonucleotide + H2O <=> Nicotinamide-beta-riboside + Orthophosphate (R02323, EC 3.1.3.5). Catalysed by 5'/3'-nucleotidase: surE.
